EIF5A hypusination in Candida tropicalis MYA-3404

Class: Protein modification. Proteins placed by automatic annotation (unreviewed entries).

Member: deoxyhypusine monooxygenase (EC 1.14.99.29). Genes: LIA1 (CTRG_01728, C5M796)
  [eIF5A protein]-deoxyhypusine + AH2 + O2 = [eIF5A protein]-hypusine + A + H2O [RHEA:14101]
